A KEGG organism pathway
Organism: Blautia parvula (Prokaryotes > Bacteria > Clostridia > Blautia)
Genes are placed on KEGG's reference pathway by orthology. The organism may not use every step.

## Reactions
- Ubiquinone + NADH + H+ => Ubiquinol + NAD+. Ubiquinone + NADH + H+ + 4 H+ <=> Ubiquinol + NAD+ + 4 H+ (R11945, EC 7.1.1.2). Catalysed by NADH-quinone oxidoreductase subunit E: LC508_01310, LC508_01535; NADH-quinone oxidoreductase subunit F: LC508_01305, LC508_01540; NADH-quinone oxidoreductase subunit G: LC508_01220, LC508_01300.

## Other genes on the map
- atpA (LC508_06150): F0F1 ATP synthase subunit alpha [K02111; EC 7.1.2.2, 7.2.2.1]
- atpD (LC508_06140): F0F1 ATP synthase subunit beta [K02112; EC 7.1.2.2, 7.2.2.1]
- atpG (LC508_06145): ATP synthase F1 subunit gamma [K02115]
- atpH (LC508_06155): ATP synthase F1 subunit delta [K02113]
- atpC (LC508_06135): ATP synthase F1 subunit epsilon [K02114]
- LC508_06170: F0F1 ATP synthase subunit A [K02108]
- atpF (LC508_06160): F0F1 ATP synthase subunit B [K02109]
- atpE (LC508_06165): ATP synthase F0 subunit C [K02110]
- LC508_21700: V-type ATP synthase subunit A [K02117; EC 7.1.2.2, 7.2.2.1]
- LC508_22230: V-type ATP synthase subunit A [K02117; EC 7.1.2.2, 7.2.2.1]
- LC508_21695: V-type ATP synthase subunit B [K02118]
- LC508_22235: V-type ATP synthase subunit B [K02118]
- LC508_21725: V-type ATPase subunit [K02119]
- LC508_22220: V-type ATPase subunit [K02119]
- LC508_21690: V-type ATP synthase subunit D [K02120]
- LC508_22240: V-type ATP synthase subunit D [K02120]
- LC508_22215: hypothetical protein [K02121]
- LC508_21710: V-type ATP synthase subunit F [K02122]
- LC508_22225: V-type ATP synthase subunit F [K02122]
- LC508_22200: hypothetical protein [K02107]
- LC508_21720: ATPase [K02123]
- LC508_22205: V-type ATP synthase subunit I [K02123]
- LC508_21715: ATP synthase subunit C [K02124]
- LC508_22210: V-type ATP synthase subunit K [K02124]
- LC508_26365: inorganic pyrophosphatase [K01507; EC 3.6.1.1]
- LC508_20580: putative manganese-dependent inorganic diphosphatase [K15986; EC 3.6.1.1]
- LC508_09465: RNA degradosome polyphosphate kinase [K00937; EC 2.7.4.1]

The pathway described above: Oxidative phosphorylation - Blautia parvula
KEGG pathway blar00190
Class: Metabolism > Energy metabolism

## Modules complete in this genome
- F-type ATPase, prokaryotes and chloroplasts (M00157)
- V/A-type ATPase, prokaryotes (M00159)
